# Glycerophospholipid metabolism - Mycoplasmopsis felis
KEGG pathway mfel00564
Organism: Mycoplasmopsis felis (Prokaryotes > Bacteria > Mycoplasmatota > Mycoplasmopsis)
Derived from the reference map by orthology, which does not show that the pathway is active here.
Class: Metabolism > Lipid metabolism

Reactions
- Phosphatidate => CDP-diacylglycerol. CTP + Phosphatidate <=> Diphosphate + CDP-diacylglycerol (R01799, EC 2.7.7.41). Catalysed by phosphatidate cytidylyltransferase: JPM2_3120.
- sn-Glycero-3-phosphocholine => sn-Glycerol 3-phosphate + Choline. sn-Glycero-3-phosphocholine + H2O <=> Choline + sn-Glycerol 3-phosphate (R01030, EC 3.1.4.46). Catalysed by glycerophosphoryl diester phosphodiesterase: JPM2_1300.
- sn-Glycerol 3-phosphate <=> Glycerone phosphate. sn-Glycerol 3-phosphate + NAD+ <=> Glycerone phosphate + NADH + H+ (R00842, EC 1.1.1.94). Catalysed by glycerol-3-phosphate dehydrogenase (NAD(P)+): gpsA (JPM2_0620).
- 1-Acyl-sn-glycerol 3-phosphate => Phosphatidate. Phosphatidate + CoA <=> 1-Acyl-sn-glycerol 3-phosphate + Acyl-CoA (R02241, EC 2.3.1.51). Catalysed by 1-acyl-sn-glycerol-3-phosphate acyltransferase: JPM2_2730.
- sn-Glycerol 3-phosphate <=> Glycerone phosphate. sn-Glycerol 3-phosphate + NADP+ <=> Glycerone phosphate + NADPH + H+ (R00844, EC 1.1.1.94). Catalysed by glycerol-3-phosphate dehydrogenase (NAD(P)+): gpsA.
- sn-Glycerol 3-phosphate <=> Glycerone phosphate. sn-Glycerol 3-phosphate + FAD <=> Glycerone phosphate + FADH2 (R00848, EC 1.1.5.3). Catalysed by glycerol-3-phosphate dehydrogenase: JPM2_1280.
- sn-Glycerol 3-phosphate => 1-Acyl-sn-glycerol 3-phosphate. Acyl phosphate + sn-Glycerol 3-phosphate <=> 1-Acyl-sn-glycerol 3-phosphate + Orthophosphate (R12241, EC 2.3.1.275). Catalysed by acyl phosphate:glycerol-3-phosphate acyltransferase: plsY (JPM2_6130).
- sn-Glycero-3-phosphoethanolamine => Ethanolamine + sn-Glycerol 3-phosphate. sn-Glycero-3-phosphoethanolamine + H2O <=> Ethanolamine + sn-Glycerol 3-phosphate (R01470, EC 3.1.4.46). Catalysed by glycerophosphoryl diester phosphodiesterase: JPM2_1300.
- CDP-diacylglycerol => Phosphatidylglycerophosphate. CDP-diacylglycerol + sn-Glycerol 3-phosphate <=> CMP + Phosphatidylglycerophosphate (R01801, EC 2.7.8.5). Catalysed by CDP-diacylglycerol---glycerol-3-phosphate 3-phosphatidyltransferase: JPM2_2430.
- Phosphatidylglycerol => Cardiolipin. 2 Phosphatidylglycerol <=> Cardiolipin + Glycerol (R07390, EC 2.7.8.-). Catalysed by cardiolipin synthase A/B: cls1 (JPM2_4500).
